A KEGG organism pathway
Organism: Rhizobium sp. Kim5 (Prokaryotes > Bacteria > Alphaproteobacteria > Rhizobium)
Genes are placed on KEGG's reference pathway by orthology. The organism may not use every step.

[Reactions]
* L-Lysine => N6-Hydroxy-L-lysine. L-Lysine + Oxygen + NADPH + H+ <=> N6-Hydroxy-L-lysine + NADP+ + H2O (R00448, EC 1.14.13.59). Catalysed by lysine N6-hydroxylase: Kim5_PA00462, iucD (Kim5_PC00465).
* N6-Hydroxy-L-lysine => N6-Acetyl-N6-hydroxy-L-lysine. Acetyl-CoA + N6-Hydroxy-L-lysine <=> CoA + N6-Acetyl-N6-hydroxy-L-lysine (R03168, EC 2.3.1.102). Catalysed by acetyl CoA:N6-hydroxylysine acetyl transferase: iucB (Kim5_PC00468).

Name of this pathway: Biosynthesis of various other secondary metabolites - Rhizobium sp. Kim5
KEGG pathway rhk00997
Class: Metabolism > Biosynthesis of other secondary metabolites
